MapMan bin: RNA biosynthesis > transcriptional regulation > transcription factor (SAP)
Species: Fragaria vesca
Database: MapMan bin assignment (PLAZA 5.0)
Identifier: 15.5.46
Parent bin: RNA biosynthesis > transcriptional regulation

Genes assigned to this bin (1):
- FvH4_6g40720
